A KEGG organism pathway
Organism: Demequina sediminis (Prokaryotes > Bacteria > Actinomycetota > Demequina)
Derived from the reference map by orthology, which does not show that the pathway is active here.
Only part of this genome's gene assignments is listed here.

Genes:
* ribA (GCM25873_05680): GTP cyclohydrolase II [K01497; EC 3.5.4.25]
* GCM25873_09580: branched-chain amino acid ABC transporter permease [K01998]
* GCM25873_09610: amino acid ABC transporter substrate-binding protein [K01999]
* secA_1 (GCM25873_00370): preprotein translocase subunit SecA [K03070; EC 7.4.2.8]
* secA_2 (GCM25873_28160): preprotein translocase subunit SecA [K03070; EC 7.4.2.8]
* secE (GCM25873_26070): preprotein translocase subunit SecE [K03073]
* secY (GCM25873_26440): preprotein translocase subunit SecY [K03076]
* ffh (GCM25873_12630): signal recognition particle subunit SRP54 [K03106; EC 3.6.5.4]
* GCM25873_21990: membrane protein insertase YidC [K03217]

This pathway is Quorum sensing - Demequina sediminis.
KEGG pathway dss02024
Class: Cellular Processes > Cellular community - prokaryotes
